UDP-α-D-glucuronate biosynthesis (from UDP-glucose)

Organism: Ricinus communis
Source: CastorbeanCyc enzyme list, placed on PMN pathways by enzyme name (computationally predicted pathway/genome database)

Reaction steps:
1. UDP-α-D-glucose + H2O + 2 NAD+ => UDP-α-D-glucuronate + 2 NADH + 3 H+ (EC 1.1.1.22; UGD-RXN)
   enzyme: UDP-glucose 6-dehydrogenase, encoded by 47378.T000001, 30138.T000178, 30174.T000524, 30174.T000528, 30174.T000529, 33997.T000001

Genes (6): 47378.T000001, 30138.T000178, 30174.T000524, 30174.T000528, 30174.T000529, 33997.T000001

Identifier: PWY-7346
Synonyms: UDP-α-D-glucuronate biosynthesis; UDP-glucuronic acid biosynthesis (from UDP-glucose); UDP-GlcA biosynthesis
Pathway class: UDP-sugar Biosynthesis
Part of: UDP-α-D-xylose biosynthesis
Linked pathways: UDP-α-D-glucose -> UDP-α-D-glucose biosynthesis I
Evidence in the reference record: experimental

Summary (from the reference record of this pathway):
General Background UDP-α-D-glucuronate is a common compound found in all kingdoms of life. In some Gram-negative bacteria it is a precursor for synthesis of the O-antigen, a component of the outer membrane lipopolysaccharides (see superpathway of UDP-glucose-derived O-antigen building blocks biosynthesis), or of cell wall components such as colanic acid (see colanic acid building blocks biosynthesis). In some Gram-positive bacteria it is involved in the synthesis of the capsular polysaccharide [PMID 7929009]. In plants a large amount of the cell-wall biomass is derived from UDP-α-D-glucuronate through the complex interconversion of nucleotide sugars (for review see [PMID 15134748]). UDP-α-D-glucuronate is converted to a number of other sugars including UDP-α-D-galacturonate, UDP-α-D-xylose and UDP-β-L-arabinopyranose (see UDP-sugars interconversion), which form diverse plant cell wall hemicellulose polymers. In animals UDP-α-D-glucuronate is an intermediate in the synthesis of L-ascorbate by certain organsisms (see L-ascorbate biosynthesis IV and L-ascorbate biosynthesis V). The other anomeric form, β-D-glucuronate, is found in glycosaminoglycan side chains of proteoglycan core proteins and polymers, such as hyaluronan and chondroitin sulfate. It is also the substrate for liver glucuronosyltransferases that glucuronidate xenobiotics and some endogenous compounds in an important pathway for the metabolism of toxins and drugs. The resulting glucuronides are rapidly excreted through the biliary tract or kidneys (in [PMID 9737970]). About This Pathway The most common route for formation of UDP-α-D-glucuronate is by the hydroxylation of UDP-α-D-glucose, catalyzed by EC 1.1.1.22, UDP-glucose 6-dehydrogenase. A second route has been observed in plants, starting with the polyol myo-inositol (see UDP-α-D-glucuronate biosynthesis (from myo-inositol)).
